Glutathione metabolism - Mucilaginibacter aureus
KEGG pathway maue00480
Organism: Mucilaginibacter aureus (Prokaryotes > Bacteria > Bacteroidota > Mucilaginibacter)
Genes are placed on KEGG's reference pathway by orthology. The organism may not use every step.
Only part of this genome's gene assignments is listed here.
Class: Metabolism > Metabolism of other amino acids

Reactions:
- Glutathione => Cys-Gly + L-Glutamate. Glutathione + H2O <=> Cys-Gly + L-Glutamate (R00494, EC 3.4.19.13). Catalysed by gamma-glutamyltranspeptidase / glutathione hydrolase: ggt (ACFGVR_03045).
- Glutathione + L-Amino acid => (5-L-Glutamyl)-L-amino acid + Cys-Gly. Glutathione + L-Amino acid <=> Cys-Gly + (5-L-Glutamyl)-L-amino acid (R01262, EC 2.3.2.2). Catalysed by gamma-glutamyltranspeptidase / glutathione hydrolase: ggt.
- R-S-Glutathione => R-S-Cysteinylglycine + L-Glutamate. R-S-Glutathione + H2O <=> R-S-Cysteinylglycine + L-Glutamate (R03916, EC 2.3.2.2). Catalysed by gamma-glutamyltranspeptidase / glutathione hydrolase: ggt.
- NADP+ => NADPH. 6-Phospho-D-gluconate + NADP+ <=> D-Ribulose 5-phosphate + CO2 + NADPH + H+ (R01528, EC 1.1.1.44). Catalysed by 6-phosphogluconate dehydrogenase: gndA (ACFGVR_17200).
- NADP+ => NADPH. beta-D-Glucose 6-phosphate + NADP+ <=> D-Glucono-1,5-lactone 6-phosphate + NADPH + H+ (R02736, EC 1.1.1.363, 1.1.1.49). Catalysed by glucose-6-phosphate 1-dehydrogenase: zwf (ACFGVR_17205).
